Glycine, serine, alanine, and threonine metabolism in Fangia hongkongensis FSC776 DSM 21703
Subsystem of EMBL GEMs Fangia hongkongensis FSC776 DSM 21703, a genome-scale metabolic model of Fangia hongkongensis FSC776 DSM 21703. It holds 3 reactions and 2 genes.
The model file names no subsystems; reactions are grouped by the subsystem or pathway that their identifiers have in BiGG, VMH, KEGG or MetaCyc, so a group may be only a fragment of its pathway.

reaction | equation | compartment | EC | gene rule | PMID
Glycine C acetyltransferase  irreversible | L-2-Amino-3-oxobutanoate + CoA -> Acetyl-CoA + Glycine | cytosol | 2.3.1.37 | WP_018300626.1 | -
L-allo-Threonine Aldolase | L-Allo-threonine -> Acetaldehyde + Glycine | cytosol | 4.1.2.5 | WP_018300837.1 | -
Threonine aldolase | L-Threonine -> Acetaldehyde + Glycine | cytosol | 4.1.2.5 | WP_018300837.1 | -